One subsystem of EMBL GEMs Halothiobacillus neapolitanus c2, a genome-scale metabolic model of Halothiobacillus neapolitanus c2: 110 reactions and 41 genes.
The model file names no subsystems; reactions are grouped by the subsystem or pathway that their identifiers have in BiGG, VMH, KEGG or MetaCyc, so a group may be only a fragment of its pathway.

- Acetoacetyl-ACP + H+ + NADPH <-> (3R)-3-Hydroxyacyl-[acyl-carrier protein] + NADP+ in the cytosol. 3-oxoacyl-[acyl-carrier-protein] reductase (n-C4:0) (EC 1.1.1.100), encoded by WP_012824779.1 or WP_012825087.1.
- (3R)-3-Hydroxyacyl-[acyl-carrier protein] -> But-2-enoyl-[acyl-carrier protein] + H2O in the cytosol. 3-hydroxyacyl-[acyl-carrier-protein] dehydratase (n-C4:0) (EC 4.2.1.58), encoded by WP_012823856.1 or WP_081441188.1.
- But-2-enoyl-[acyl-carrier protein] + H+ + NADH -> Butyryl-ACP (n-C4:0ACP) + NAD+ in the cytosol. Enoyl-[acyl-carrier-protein] reductase (NADH) (n-C4:0) (EC 2.3.1.-), encoded by WP_012823285.1.
- Butyryl-ACP (n-C4:0ACP) + H+ + Malonyl-[acyl-carrier protein] -> 3-Oxohexanoyl-[acyl-carrier protein] + Acyl carrier protein + CO2 in the cytosol. 3-oxoacyl-[acyl-carrier-protein] synthase (n-C6:0) (EC 2.3.1.86), encoded by WP_012822965.1 or WP_012823855.1 or WP_012824777.1 or WP_041601094.1.
- 3-Oxohexanoyl-[acyl-carrier protein] + H+ + NADPH <-> (R)-3-Hydroxyhexanoyl-[acyl-carrier protein] + NADP+ in the cytosol. 3-oxoacyl-[acyl-carrier-protein] reductase (n-C6:0) (EC 2.3.1.86), encoded by WP_012824779.1 or WP_012825087.1.
- (R)-3-Hydroxyhexanoyl-[acyl-carrier protein] -> H2O + Trans-Hex-2-enoyl-[acyl-carrier protein] in the cytosol. 3-hydroxyacyl-[acyl-carrier-protein] dehydratase (n-C6:0) (EC 4.2.1.59), encoded by WP_012823856.1 or WP_081441188.1.
- H+ + NADH + Trans-Hex-2-enoyl-[acyl-carrier protein] -> Hexanoyl-ACP (n-C6:0ACP) + NAD+ in the cytosol. Enoyl-[acyl-carrier-protein] reductase (NADH) (n-C6:0) (EC 2.3.1.-), encoded by WP_012823285.1.
- H+ + Hexanoyl-ACP (n-C6:0ACP) + Malonyl-[acyl-carrier protein] -> 3-Oxooctanoyl-[acyl-carrier protein] + Acyl carrier protein + CO2 in the cytosol. 3-oxoacyl-[acyl-carrier-protein] synthase (n-C8:0) (EC 2.3.1.86), encoded by WP_012822965.1 or WP_012823855.1 or WP_012824777.1 or WP_041601094.1.
- 3-Oxooctanoyl-[acyl-carrier protein] + H+ + NADPH <-> (R)-3-Hydroxyoctanoyl-[acyl-carrier protein] + NADP+ in the cytosol. 3-oxoacyl-[acyl-carrier-protein] reductase (n-C8:0) (EC 2.3.1.86), encoded by WP_012824779.1 or WP_012825087.1.
- (R)-3-Hydroxyoctanoyl-[acyl-carrier protein] -> H2O + Trans-Oct-2-enoyl-[acyl-carrier protein] in the cytosol. 3-hydroxyacyl-[acyl-carrier-protein] dehydratase (n-C8:0) (EC 4.2.1.59), encoded by WP_012823856.1 or WP_081441188.1.
- H+ + NADH + Trans-Oct-2-enoyl-[acyl-carrier protein] -> NAD+ + Octanoyl-ACP (n-C8:0ACP) in the cytosol. Enoyl-[acyl-carrier-protein] reductase (NADH) (n-C8:0) (EC 2.3.1.-), encoded by WP_012823285.1.
- H+ + Malonyl-[acyl-carrier protein] + Octanoyl-ACP (n-C8:0ACP) -> 3-Oxodecanoyl-[acyl-carrier protein] + Acyl carrier protein + CO2 in the cytosol. 3-oxoacyl-[acyl-carrier-protein] synthase (n-C10:0) (EC 2.3.1.86), encoded by WP_012822965.1 or WP_012823855.1 or WP_012824777.1 or WP_041601094.1.
- 3-Oxodecanoyl-[acyl-carrier protein] + H+ + NADPH <-> (R)-3-Hydroxydecanoyl-[acyl-carrier protein] + NADP+ in the cytosol. 3-oxoacyl-[acyl-carrier-protein] reductase (n-C10:0) (EC 2.3.1.86), encoded by WP_012824779.1 or WP_012825087.1.
- (R)-3-Hydroxydecanoyl-[acyl-carrier protein] -> H2O + Trans-Dec-2-enoyl-[acyl-carrier protein] in the cytosol. 3-hydroxyacyl-[acyl-carrier-protein] dehydratase (n-C10:0) (EC 4.2.1.59), encoded by WP_012823856.1 or WP_081441188.1.
- H+ + NADH + Trans-Dec-2-enoyl-[acyl-carrier protein] -> Decanoyl-ACP (n-C10:0ACP) + NAD+ in the cytosol. Enoyl-[acyl-carrier-protein] reductase (NADH) (n-C10:0) (EC 2.3.1.-), encoded by WP_012823285.1.
- Decanoyl-ACP (n-C10:0ACP) + H+ + Malonyl-[acyl-carrier protein] -> 3-Oxododecanoyl-[acyl-carrier protein] + Acyl carrier protein + CO2 in the cytosol. 3-oxoacyl-[acyl-carrier-protein] synthase (n-C12:0) (EC 2.3.1.86), encoded by WP_012822965.1 or WP_012823855.1 or WP_012824777.1 or WP_041601094.1.
- 3-Oxododecanoyl-[acyl-carrier protein] + H+ + NADPH <-> (R)-3-Hydroxydodecanoyl-[acyl-carrier protein] + NADP+ in the cytosol. 3-oxoacyl-[acyl-carrier-protein] reductase (n-C12:0) (EC 2.3.1.86), encoded by WP_012824779.1 or WP_012825087.1.
- (R)-3-Hydroxydodecanoyl-[acyl-carrier protein] -> H2O + Trans-Dodec-2-enoyl-[acyl-carrier protein] in the cytosol. 3-hydroxyacyl-[acyl-carrier-protein] dehydratase (n-C12:0) (EC 4.2.1.59), encoded by WP_012823856.1 or WP_081441188.1.
- H+ + NADH + Trans-Dodec-2-enoyl-[acyl-carrier protein] -> Dodecanoyl-ACP (n-C12:0ACP) + NAD+ in the cytosol. Enoyl-[acyl-carrier-protein] reductase (NADH) (n-C12:0) (EC 2.3.1.-), encoded by WP_012823285.1.
- Dodecanoyl-ACP (n-C12:0ACP) + H+ + Malonyl-[acyl-carrier protein] -> 3-Oxotetradecanoyl-[acyl-carrier protein] + Acyl carrier protein + CO2 in the cytosol. 3-oxoacyl-[acyl-carrier-protein] synthase (n-C14:0) (EC 2.3.1.86), encoded by WP_012822965.1 or WP_012823855.1 or WP_012824777.1 or WP_041601094.1.
- 3-Oxotetradecanoyl-[acyl-carrier protein] + H+ + NADPH <-> (R)-3-Hydroxytetradecanoyl-[acyl-carrier protein] + NADP+ in the cytosol. 3-oxoacyl-[acyl-carrier-protein] reductase (n-C14:0) (EC 2.3.1.86), encoded by WP_012824779.1 or WP_012825087.1.
- (R)-3-Hydroxytetradecanoyl-[acyl-carrier protein] -> H2O + Trans-Tetradec-2-enoyl-[acyl-carrier protein] in the cytosol. 3-hydroxyacyl-[acyl-carrier-protein] dehydratase (n-C14:0) (EC 4.2.1.59), encoded by WP_012823856.1 or WP_081441188.1.
- H+ + NADH + Trans-Tetradec-2-enoyl-[acyl-carrier protein] -> Myristoyl-ACP (n-C14:0ACP) + NAD+ in the cytosol. Enoyl-[acyl-carrier-protein] reductase (NADH) (n-C14:0) (EC 2.3.1.-), encoded by WP_012823285.1.
- H+ + Malonyl-[acyl-carrier protein] + Myristoyl-ACP (n-C14:0ACP) -> 3-Oxohexadecanoyl-[acyl-carrier protein] + Acyl carrier protein + CO2 in the cytosol. 3-oxoacyl-[acyl-carrier-protein] synthase (n-C16:0) (EC 2.3.1.86), encoded by WP_012822965.1 or WP_012823855.1 or WP_012824777.1 or WP_041601094.1.
- 3-Oxohexadecanoyl-[acyl-carrier protein] + H+ + NADPH <-> R-3-hydroxypalmitoyl-[acyl-carrier protein] + NADP+ in the cytosol. 3-oxoacyl-[acyl-carrier-protein] reductase (n-C16:0) (EC 2.3.1.86), encoded by WP_012824779.1 or WP_012825087.1.
- R-3-hydroxypalmitoyl-[acyl-carrier protein] -> H2O + Trans-Hexadec-2-enoyl-[acyl-carrier protein] in the cytosol. 3-hydroxyacyl-[acyl-carrier-protein] dehydratase (n-C16:0) (EC 4.2.1.59), encoded by WP_012823856.1 or WP_081441188.1.
- H+ + NADH + Trans-Hexadec-2-enoyl-[acyl-carrier protein] -> NAD+ + Palmitoyl-ACP (n-C16:0ACP) in the cytosol. Enoyl-[acyl-carrier-protein] reductase (NADH) (n-C16:0) (EC 1.3.1.9), encoded by WP_012823285.1.
- H+ + Malonyl-[acyl-carrier protein] + Palmitoyl-ACP (n-C16:0ACP) -> 3-Oxooctadecanoyl-[acyl-carrier protein] + Acyl carrier protein + CO2 in the cytosol. 3-oxoacyl-[acyl-carrier-protein] synthase (n-C18:0) (EC 2.3.1.41), encoded by WP_012822965.1 or WP_012823855.1 or WP_012824777.1 or WP_041601094.1.
- 3-Oxooctadecanoyl-[acyl-carrier protein] + H+ + NADPH <-> (R)-3-Hydroxyoctadecanoyl-[acyl-carrier protein] + NADP+ in the cytosol. 3-oxoacyl-[acyl-carrier-protein] reductase (n-C18:0) (EC 1.1.1.100), encoded by WP_012824779.1 or WP_012825087.1.
- (R)-3-Hydroxyoctadecanoyl-[acyl-carrier protein] -> H2O + Trans-octadec-2-enoyl-[acyl-carrier protein] in the cytosol. 3-hydroxyacyl-[acyl-carrier-protein] dehydratase (n-C18:0) (EC 4.2.1.61), encoded by WP_012823856.1 or WP_081441188.1.
- H+ + NADH + Trans-octadec-2-enoyl-[acyl-carrier protein] -> NAD+ + Octadecanoyl-ACP (n-C18:0ACP) in the cytosol. Enoyl-[acyl-carrier-protein] reductase (NADH) (n-C18:0) (EC 1.3.1.9), encoded by WP_012823285.1.
- H+ + NADPH + Trans-octadec-2-enoyl-[acyl-carrier protein] -> NADP+ + Octadecanoyl-ACP (n-C18:0ACP) in the cytosol. Enoyl-[acyl-carrier-protein] reductase (NADPH) (n-C18:0) (EC 1.3.1.10), encoded by WP_012823285.1.
- Acyl carrier protein + ATP + Tetradecanoate (n-C14:0) -> AMP + Myristoyl-ACP (n-C14:0ACP) + Diphosphate in the cytosol. Acyl-[acyl-carrier-protein] synthetase (n-C14:0) (EC 6.2.1.20), no gene assigned.
- Acyl carrier protein + ATP + Tetradecenoate (n-C14:1) -> AMP + Diphosphate + Cis-tetradec-7-enoyl-[acyl-carrier protein] (n-C14:1) in the cytosol. Acyl-[acyl-carrier-protein] synthetase  (n-C14:1) (EC 6.2.1.20), no gene assigned.
- H+ + Malonyl-[acyl-carrier protein] + Cis-tetradec-7-enoyl-[acyl-carrier protein] (n-C14:1) -> 3-oxo-cis-palm-9-eoyl-[acyl-carrier protein] + Acyl carrier protein + CO2 in the cytosol. 3-oxoacyl-[acyl-carrier-protein] synthase (n-C16:1) (EC 2.3.1.41), encoded by WP_012822965.1 or WP_012823855.1 or WP_041601094.1.
- 3-oxo-cis-palm-9-eoyl-[acyl-carrier protein] + H+ + NADPH -> (R)-3-hydroxy-cis-palm-9-eoyl-[acyl-carrier protein] + NADP+ in the cytosol. 3-oxoacyl-[acyl-carrier-protein] reductase (n-C16:1) (EC 1.1.1.100), encoded by WP_012824779.1 or WP_012825087.1.
- (R)-3-hydroxy-cis-palm-9-eoyl-[acyl-carrier protein] -> H2O + Trans-3-cis-9-palmitoleoyl-[acyl-carrier protein] in the cytosol. 3-hydroxyacyl-[acyl-carrier-protein] dehydratase (n-C16:1) (EC 4.2.1.61), encoded by WP_012823856.1 or WP_081441188.1.
- H+ + NADH + Trans-3-cis-9-palmitoleoyl-[acyl-carrier protein] -> Cis-hexadec-9-enoyl-[acyl-carrier protein] (n-C16:1) + NAD+ in the cytosol. Enoyl-[acyl-carrier-protein] reductase (NADH) (n-C16:1) (EC 1.3.1.9), encoded by WP_012823285.1.
- H+ + Cis-hexadec-9-enoyl-[acyl-carrier protein] (n-C16:1) + Malonyl-[acyl-carrier protein] -> 3-oxo-cis-vacc-11-enoyl-[acyl-carrier protein] + Acyl carrier protein + CO2 in the cytosol. 3-oxoacyl-[acyl-carrier-protein] synthase (n-C18:1) (EC 2.3.1.179), encoded by WP_012822965.1 or WP_012823855.1 or WP_012824777.1 or WP_041601094.1.
- 3-oxo-cis-vacc-11-enoyl-[acyl-carrier protein] + H+ + NADPH -> (R)-3-hydroxy-cis-vacc-11-enoyl-[acyl-carrier protein] + NADP+ in the cytosol. 3-oxoacyl-[acyl-carrier-protein] reductase (n-C18:1) (EC 1.1.1.100), encoded by WP_012824779.1 or WP_012825087.1.
- (R)-3-hydroxy-cis-vacc-11-enoyl-[acyl-carrier protein] -> H2O + Trans-3-cis-11-vacceoyl-[acyl-carrier protein] in the cytosol. 3-hydroxyacyl-[acyl-carrier-protein] dehydratase (n-C18:1) (EC 4.2.1.61), encoded by WP_012823856.1 or WP_081441188.1.
- H+ + NADH + Trans-3-cis-11-vacceoyl-[acyl-carrier protein] -> NAD+ + Cis-octadec-11-enoyl-[acyl-carrier protein] (n-C18:1) in the cytosol. Enoyl-[acyl-carrier-protein] reductase (NADH) (n-C18:1) (EC 1.3.1.9), encoded by WP_012823285.1.
- H+ + NADPH + Trans-3-cis-11-vacceoyl-[acyl-carrier protein] -> NADP+ + Cis-octadec-11-enoyl-[acyl-carrier protein] (n-C18:1) in the cytosol. Enoyl-[acyl-carrier-protein] reductase (NADPH) (n-C18:1) (EC 1.3.1.10), encoded by WP_012823285.1.
- Acyl carrier protein + ATP + Hexadecenoate (n-C16:1) -> AMP + Cis-hexadec-9-enoyl-[acyl-carrier protein] (n-C16:1) + Diphosphate in the cytosol. Acyl-[acyl-carrier-protein] synthetase  (n-C16:1), no gene assigned.
- Acyl carrier protein + ATP + Octadecenoate (n-C18:1) -> AMP + Cis-octadec-11-enoyl-[acyl-carrier protein] (n-C18:1) + Diphosphate in the cytosol. Acyl-[acyl-carrier-protein] synthetase  (n-C18:1), no gene assigned.
- H+ + NADPH + Trans-3-cis-9-palmitoleoyl-[acyl-carrier protein] -> Cis-hexadec-9-enoyl-[acyl-carrier protein] (n-C16:1) + NADP+ in the cytosol. Enoyl-[acyl-carrier-protein] reductase (NADPH) (n-C16:1) (EC 1.3.1.10), encoded by WP_012823285.1.
- H+ + NADPH + Trans-Hexadec-2-enoyl-[acyl-carrier protein] -> NADP+ + Palmitoyl-ACP (n-C16:0ACP) in the cytosol. Enoyl-[acyl-carrier-protein] reductase (NADPH) (n-C16:0) (EC 1.3.1.10), encoded by WP_012823285.1.
- H+ + NADPH + Trans-Tetradec-2-enoyl-[acyl-carrier protein] -> Myristoyl-ACP (n-C14:0ACP) + NADP+ in the cytosol. Enoyl-[acyl-carrier-protein] reductase (NADPH) (n-C14:0) (EC 2.3.1.86), encoded by WP_012823285.1.
- H+ + NADPH + Trans-Dodec-2-enoyl-[acyl-carrier protein] -> Dodecanoyl-ACP (n-C12:0ACP) + NADP+ in the cytosol. Enoyl-[acyl-carrier-protein] reductase (NADPH) (n-C12:0) (EC 2.3.1.86), encoded by WP_012823285.1.
- H+ + NADPH + Trans-Dec-2-enoyl-[acyl-carrier protein] -> Decanoyl-ACP (n-C10:0ACP) + NADP+ in the cytosol. Enoyl-[acyl-carrier-protein] reductase (NADPH) (n-C10:0) (EC 2.3.1.86), encoded by WP_012823285.1.
- Trans-Dec-2-enoyl-[acyl-carrier protein] <-> Cis-dec-3-enoyl-[acyl-carrier protein] (n-C10:1) in the cytosol. Trans-2-decenoyl-ACP isomerase, encoded by WP_012823856.1.
- Cis-dec-3-enoyl-[acyl-carrier protein] (n-C10:1) + H+ + Malonyl-[acyl-carrier protein] -> 3-oxo-cis-dodec-5-enoyl-[acyl-carrier protein] + Acyl carrier protein + CO2 in the cytosol. 3-oxoacyl-[acyl-carrier-protein] synthase (n-C12:1) (EC 2.3.1.41), encoded by WP_012822965.1 or WP_012823855.1 or WP_041601094.1.
- 3-oxo-cis-dodec-5-enoyl-[acyl-carrier protein] + H+ + NADPH -> (R)-3-hydroxy-cis-dodec-5-enoyl-[acyl-carrier protein] + NADP+ in the cytosol. 3-oxoacyl-[acyl-carrier-protein] reductase (n-C12:1) (EC 1.1.1.100), encoded by WP_012824779.1 or WP_012825087.1.
- (R)-3-hydroxy-cis-dodec-5-enoyl-[acyl-carrier protein] -> H2O + Trans-3-cis-5-dodecenoyl-[acyl-carrier protein] in the cytosol. 3-hydroxyacyl-[acyl-carrier-protein] dehydratase (n-C12:1) (EC 4.2.1.61), encoded by WP_012823856.1 or WP_081441188.1.
- H+ + NADH + Trans-3-cis-5-dodecenoyl-[acyl-carrier protein] -> Cis-dodec-5-enoyl-[acyl-carrier protein] (n-C12:1) + NAD+ in the cytosol. Enoyl-[acyl-carrier-protein] reductase (NADH) (n-C12:1) (EC 1.3.1.9), encoded by WP_012823285.1.
- Cis-dodec-5-enoyl-[acyl-carrier protein] (n-C12:1) + H+ + Malonyl-[acyl-carrier protein] -> 3-oxo-cis-myristol-7-eoyl-[acyl-carrier protein] + Acyl carrier protein + CO2 in the cytosol. 3-oxoacyl-[acyl-carrier-protein] synthase (n-C14:1) (EC 2.3.1.41), encoded by WP_012822965.1 or WP_012823855.1 or WP_041601094.1.
- 3-oxo-cis-myristol-7-eoyl-[acyl-carrier protein] + H+ + NADPH -> (R)-3-hydroxy-cis-myristol-7-eoyl-[acyl-carrier protein] + NADP+ in the cytosol. 3-oxoacyl-[acyl-carrier-protein] reductase (n-C14:1) (EC 1.1.1.100), encoded by WP_012824779.1 or WP_012825087.1.
- (R)-3-hydroxy-cis-myristol-7-eoyl-[acyl-carrier protein] -> H2O + Trans-3-cis-7-myristoleoyl-[acyl-carrier protein] in the cytosol. 3-hydroxyacyl-[acyl-carrier-protein] dehydratase (n-C14:1) (EC 4.2.1.61), encoded by WP_012823856.1 or WP_081441188.1.
- H+ + NADH + Trans-3-cis-7-myristoleoyl-[acyl-carrier protein] -> NAD+ + Cis-tetradec-7-enoyl-[acyl-carrier protein] (n-C14:1) in the cytosol. Enoyl-[acyl-carrier-protein] reductase (NADH) (n-C14:1) (EC 1.3.1.9), encoded by WP_012823285.1.
- H+ + NADPH + Trans-3-cis-7-myristoleoyl-[acyl-carrier protein] -> NADP+ + Cis-tetradec-7-enoyl-[acyl-carrier protein] (n-C14:1) in the cytosol. Enoyl-[acyl-carrier-protein] reductase (NADPH) (n-C14:1) (EC 1.3.1.10), encoded by WP_012823285.1.
- H+ + NADPH + Trans-3-cis-5-dodecenoyl-[acyl-carrier protein] -> Cis-dodec-5-enoyl-[acyl-carrier protein] (n-C12:1) + NADP+ in the cytosol. Enoyl-[acyl-carrier-protein] reductase (NADPH) (n-C12:1) (EC 1.3.1.10), encoded by WP_012823285.1.
- H+ + NADPH + Trans-Oct-2-enoyl-[acyl-carrier protein] -> NADP+ + Octanoyl-ACP (n-C8:0ACP) in the cytosol. Enoyl-[acyl-carrier-protein] reductase (NADPH) (n-C8:0) (EC 2.3.1.86), encoded by WP_012823285.1.
- H+ + NADPH + Trans-Hex-2-enoyl-[acyl-carrier protein] -> Hexanoyl-ACP (n-C6:0ACP) + NADP+ in the cytosol. Enoyl-[acyl-carrier-protein] reductase (NADPH) (n-C6:0) (EC 2.3.1.86), encoded by WP_012823285.1.
- But-2-enoyl-[acyl-carrier protein] + H+ + NADPH -> Butyryl-ACP (n-C4:0ACP) + NADP+ in the cytosol. Enoyl-[acyl-carrier-protein] reductase (NADPH) (n-C4:0) (EC 2.3.1.86), encoded by WP_012823285.1.
- 2 D-Alanine + ATP <-> ADP + D-Alanyl-D-alanine + H+ + Phosphate in the cytosol. D-alanine-D-alanine ligase (reversible) (EC 6.3.2.4), encoded by WP_012823345.1.
- D-Alanyl-D-alanine + ATP + UDP-N-acetylmuramoyl-L-alanyl-D-gamma-glutamyl-meso-2,6-diaminopimelate -> ADP + H+ + Phosphate + UDP-N-acetylmuramoyl-L-alanyl-D-glutamyl-meso-2,6-diaminopimeloyl-D-alanyl-D-alanine in the cytosol. UDP-N-acetylmuramoyl-L-alanyl-D-glutamyl-meso-2,6-diaminopimeloyl-D-alanyl-D-alanine synthetase (EC 6.3.2.10), encoded by WP_012823339.1.
- Undecaprenyl phosphate + UDP-N-acetylmuramoyl-L-alanyl-D-glutamyl-meso-2,6-diaminopimeloyl-D-alanyl-D-alanine -> Undecaprenyl-diphospho-N-acetylmuramoyl-L-alanyl-D-glutamyl-meso-2,6-diaminopimeloyl-D-alanyl-D-alanine + UMP in the cytosol. Phospho-N-acetylmuramoyl-pentapeptide-transferase (meso-2,6-diaminopimelate) (EC 2.7.8.13), encoded by WP_012823340.1.
- UDP-N-acetyl-D-glucosamine + Undecaprenyl-diphospho-N-acetylmuramoyl-L-alanyl-D-glutamyl-meso-2,6-diaminopimeloyl-D-alanyl-D-alanine -> H+ + Undecaprenyl-diphospho-N-acetylmuramoyl-(N-acetylglucosamine)-L-ala-D-glu-meso-2,6-diaminopimeloyl-D-ala-D-ala + UDP in the cytosol. UDP-N-acetylglucosamine-N-acetylmuramyl-(pentapeptide)pyrophosphoryl-undecaprenol N-acetylglucosamine transferase (EC 2.4.1.227), encoded by WP_012823343.1.
- ATP [cytosol] + CoA [cytosol] + Dodecanoate (n-C12:0) [periplasm] + H+ [periplasm] -> AMP [cytosol] + Dodecanoyl-CoA (n-C12:0CoA) [cytosol] + H+ [cytosol] + Diphosphate [cytosol]. Fatty-acid-CoA ligase (dodecanoate transport via vectoral Co-A coupling), encoded by WP_012823833.1.
- ATP [cytosol] + CoA [cytosol] + H+ [periplasm] + Tetradecanoate (n-C14:0) [periplasm] -> AMP [cytosol] + H+ [cytosol] + Diphosphate [cytosol] + Tetradecanoyl-CoA (n-C14:0CoA) [cytosol]. Fatty-acid-CoA ligase (tetradecanoate transport via vectoral Co-A coupling), encoded by WP_012823833.1.
- ATP [cytosol] + CoA [cytosol] + H+ [periplasm] + Tetradecenoate (n-C14:1) [periplasm] -> AMP [cytosol] + H+ [cytosol] + Diphosphate [cytosol] + Tetradecenoyl-CoA (n-C14:1CoA) [cytosol]. Fatty-acid-CoA ligase (tetradecenoate transport via vectoral Co-A coupling), encoded by WP_012823833.1.
- H2O + Tetradecenoyl-CoA (n-C14:1CoA) -> CoA + H+ + Tetradecenoate (n-C14:1) in the cytosol. Fatty-acid-CoA thioesterase (tetradecenoate), no gene assigned.
- ATP [cytosol] + CoA [cytosol] + H+ [periplasm] + Hexadecanoate (n-C16:0) [periplasm] -> AMP [cytosol] + H+ [cytosol] + Palmitoyl-CoA (n-C16:0CoA) [cytosol] + Diphosphate [cytosol]. Fatty-acid-CoA ligase (hexadecanoate transport via vectoral Co-A coupling), encoded by WP_012823833.1.
- H2O + Palmitoyl-CoA (n-C16:0CoA) -> CoA + H+ + Hexadecanoate (n-C16:0) in the cytosol. Fatty-acid-CoA thioesterase (hexadecanoate) (EC 3.1.2.22), no gene assigned.
- ATP [cytosol] + CoA [cytosol] + H+ [periplasm] + Hexadecenoate (n-C16:1) [periplasm] -> AMP [cytosol] + H+ [cytosol] + Hexadecenoyl-CoA (n-C16:1CoA) [cytosol] + Diphosphate [cytosol]. Fatty-acid-CoA ligase (hexadecenoate transport via vectoral Co-A coupling), encoded by WP_012823833.1.
- H2O + Hexadecenoyl-CoA (n-C16:1CoA) -> CoA + H+ + Hexadecenoate (n-C16:1) in the cytosol. Fatty-acid-CoA thioesterase (hexadecenoate), no gene assigned.
- ATP [cytosol] + CoA [cytosol] + H+ [periplasm] + Octadecanoate (n-C18:0) [periplasm] -> AMP [cytosol] + H+ [cytosol] + Diphosphate [cytosol] + Stearoyl-CoA (n-C18:0CoA) [cytosol]. Fatty-acid-CoA ligase (octadecanoate transport via vectoral Co-A coupling), encoded by WP_012823833.1.
- H2O + Stearoyl-CoA (n-C18:0CoA) -> CoA + H+ + Octadecanoate (n-C18:0) in the cytosol. Fatty-acid-CoA thioesterase (octadecanoate) (EC 3.1.2.2), no gene assigned.
- ATP [cytosol] + CoA [cytosol] + H+ [periplasm] + Octadecenoate (n-C18:1) [periplasm] -> AMP [cytosol] + H+ [cytosol] + Octadecenoyl-CoA (n-C18:1CoA) [cytosol] + Diphosphate [cytosol]. Fatty-acid-CoA ligase (octadecenoate transport via vectoral Co-A coupling), encoded by WP_012823833.1.
- H2O + Octadecenoyl-CoA (n-C18:1CoA) -> CoA + H+ + Octadecenoate (n-C18:1) in the cytosol. Fatty-acid-CoA thioesterase (octadecenoate), no gene assigned.
- ATP [cytosol] + CoA [cytosol] + H+ [periplasm] + Hexanoate (n-C6:0) [periplasm] -> AMP [cytosol] + H+ [cytosol] + Hexanoyl-CoA (n-C6:0CoA) [cytosol] + Diphosphate [cytosol]. Fatty-acid-CoA ligase (hexanoate transport via vectoral Co-A coupling), encoded by WP_012823833.1.
- Acetyl-CoA + D-Glucosamine 1-phosphate -> N-Acetyl-D-glucosamine 1-phosphate + CoA + H+ in the cytosol. Glucosamine-1-phosphate N-acetyltransferase (EC 2.3.1.157), encoded by WP_012823522.1 or WP_012825164.1.
- N-Acetyl-D-glucosamine 1-phosphate + H+ + UTP -> Diphosphate + UDP-N-acetyl-D-glucosamine in the cytosol. UDP-N-acetylglucosamine diphosphorylase (EC 2.7.7.23), encoded by WP_012823522.1 or WP_012825164.1.
- Phosphoenolpyruvate + UDP-N-acetyl-D-glucosamine -> Phosphate + UDP-N-acetyl-3-O-(1-carboxyvinyl)-D-glucosamine in the cytosol. UDP-N-acetylglucosamine 1-carboxyvinyltransferase (EC 2.5.1.7), encoded by WP_012823650.1.
- H+ + NADPH + UDP-N-acetyl-3-O-(1-carboxyvinyl)-D-glucosamine -> NADP+ + UDP-N-acetylmuramate in the cytosol. UDP-N-acetylenolpyruvoylglucosamine reductase (EC 1.3.1.98), encoded by WP_012823927.1.
- L-Alanine + ATP + UDP-N-acetylmuramate -> ADP + H+ + Phosphate + UDP-N-acetylmuramoyl-L-alanine in the cytosol. UDP-N-acetylmuramoyl-L-alanine synthetase (EC 6.3.2.8), encoded by WP_012823344.1.
- ATP + D-Glutamate + UDP-N-acetylmuramoyl-L-alanine -> ADP + H+ + Phosphate + UDP-N-acetylmuramoyl-L-alanyl-D-glutamate in the cytosol. UDP-N-acetylmuramoyl-L-alanyl-D-glutamate synthetase (EC 6.3.2.9), encoded by WP_012823341.1.
- Meso-2,6-Diaminoheptanedioate + ATP + UDP-N-acetylmuramoyl-L-alanyl-D-glutamate -> ADP + H+ + Phosphate + UDP-N-acetylmuramoyl-L-alanyl-D-gamma-glutamyl-meso-2,6-diaminopimelate in the cytosol. UDP-N-acetylmuramoyl-L-alanyl-D-glutamyl-meso-2,6-diaminopimelate synthetase (EC 6.3.2.13), encoded by WP_012823338.1.
- CTP + D-Glucose 1-phosphate + H+ <-> Diphosphate + CDP-glucose in the cytosol. Alpha-D-glucose cytidylyltransferase (EC 2.7.7.33), no gene assigned.
- CDP-glucose -> H2O + CDP-4-dehydro-6-deoxy-D-glucose in the cytosol. CDP glucose 4 6 dehydratase (EC 4.2.1.45), no gene assigned.
- H+ + NADH + CDP-4-dehydro-6-deoxy-D-glucose -> H2O + NAD+ + CDP-4-dehydro-3-6-dideoxy-D-glucose in the cytosol. CDP 4 dehydro 6 deoxyglucose reductase, no gene assigned.
- H+ + NADH + CDP-4-dehydro-3-6-dideoxy-D-glucose -> NAD+ + CDP-abequose in the cytosol. CDP abequose synthase, no gene assigned.
- CDP-abequose + Undecaprenyl diphosphate galactose-rhamnose-mannose -> CDP + H+ + Undecaprenyl diphosphate galactose-rhamnose-mannose-abequose in the cytosol. Abequosyl transferase, no gene assigned.
- Acetyl-CoA + Undecaprenyl diphosphate galactose-rhamnose-mannose-abequose -> CoA + Undecaprenyl diphosphate galactose-rhamnose-mannose-abequose-acetyl in the cytosol. O-antigen Acetyl-Transferase, no gene assigned.
- DTTP + D-Glucose 1-phosphate + H+ -> DTDPglucose + Diphosphate in the cytosol. Glucose-1-phosphate thymidylyltransferase (EC 2.7.7.24), encoded by WP_012824357.1.
- DTDPglucose -> DTDP-4-dehydro-6-deoxy-D-glucose + H2O in the cytosol. DTDPglucose 4,6-dehydratase (EC 4.2.1.46), encoded by WP_012823378.1 or WP_012823517.1 or WP_012824355.1 or WP_081441123.1.
- DTDP-4-dehydro-6-deoxy-D-glucose -> DTDP-4-dehydro-6-deoxy-L-mannose in the cytosol. DTDP-4-dehydrorhamnose 3,5-epimerase (EC 5.1.3.13), encoded by WP_012824353.1.
- DTDP-4-dehydro-6-deoxy-L-mannose + H+ + NADPH -> DTDP-L-rhamnose + NADP+ in the cytosol. DTDP-4-dehydrorhamnose reductase (EC 1.1.1.133), encoded by WP_012824354.1.
- DTDP-L-rhamnose + Undecaprenyl diphosphate galactose -> DTDP + H+ + Undecaprenyl diphosphate galactose-rhamnose in the cytosol. Rhamnosyl transferase, no gene assigned.
- GDP-D-mannose + Undecaprenyl diphosphate galactose-rhamnose -> GDP + H+ + Undecaprenyl diphosphate galactose-rhamnose-mannose in the cytosol. Mannosyl transferase, no gene assigned.
- D-Glucose 1-phosphate + H+ + UTP -> Diphosphate + UDPglucose in the cytosol. UTP-glucose-1-phosphate uridylyltransferase (irreversible) (EC 2.7.7.9), encoded by WP_012823620.1.
- H2O + 2 NAD+ + UDPglucose -> 3 H+ + 2 NADH + UDP-D-glucuronate in the cytosol. UDPglucose 6-dehydrogenase (EC 1.1.1.22), encoded by WP_012824106.1.
- D-Fructose 6-phosphate + L-Glutamine -> D-Glucosamine 6-phosphate + L-Glutamate in the cytosol. Glutamine-fructose-6-phosphate transaminase (EC 2.6.1.16), encoded by WP_012824108.1.
- D-Glucosamine 1-phosphate <-> D-Glucosamine 6-phosphate in the cytosol. Phosphoglucosamine mutase (EC 5.4.2.10), encoded by WP_012824167.1 or WP_012824821.1.
- D-Glutamate <-> L-Glutamate in the cytosol. Glutamate racemase (EC 5.1.1.3), encoded by WP_012825110.1.
- H2O + 1D-myo-Inositol 1-phosphate -> Myo-Inositol + Phosphate in the cytosol. Myo-inositol 1-phosphatase (EC 3.1.3.25), encoded by WP_012823096.1 or WP_012824087.1 or WP_012825034.1.
- H2O + Undecaprenyl diphosphate -> H+ + Phosphate + Undecaprenyl phosphate in the cytosol. Undecaprenyl-diphosphatase, encoded by WP_012823914.1 or WP_012824719.1.
- 2 H+ + Undecaprenyl phosphate + UDPgalactose -> UMP + Undecaprenyl diphosphate galactose in the cytosol. Undecaprenol-phosphate galactosephosphotransferase, no gene assigned.
- GDP-D-mannose + H2O -> GMP + 2 H+ + D-Mannose 1-phosphate in the cytosol. GDP-mannose phyrophosphatase (EC 3.6.1.21), no gene assigned.
- GDP + H+ + D-Mannose 1-phosphate -> GDP-D-mannose + Phosphate in the cytosol. Mannose-1-phosphate guanylyltransferase (GDP) (EC 2.7.7.22), encoded by WP_012823379.1 or WP_081441176.1.

Genes: WP_012823856.1, WP_081441188.1, WP_012824779.1, WP_012825087.1, WP_012822965.1, WP_012823855.1, WP_012824777.1, WP_041601094.1, WP_012823345.1, WP_012823285.1, WP_012823833.1, WP_012823522.1, WP_012825164.1, WP_012824357.1, WP_012823620.1, WP_012824108.1, WP_012825110.1, WP_012823379.1, WP_081441176.1, WP_012823096.1, WP_012824087.1, WP_012825034.1, WP_012823340.1, WP_012824167.1, WP_012824821.1, WP_012824353.1, WP_012824354.1, WP_012823378.1, WP_012823517.1, WP_012824355.1, WP_081441123.1, WP_012823338.1, WP_012823650.1, WP_012823343.1, WP_012823341.1, WP_012823344.1, WP_012823927.1, WP_012823914.1, WP_012824719.1, WP_012824106.1, WP_012823339.1

Subsystem: Cell Envelope Biosynthesis